A KEGG organism pathway
Organism: Brucella ceti TE28753-12 (Prokaryotes > Bacteria > Alphaproteobacteria > Brucella)
Derived from the reference map by orthology, which does not show that the pathway is active here.
Only part of this genome's gene assignments is listed here.

Genes:
- V568_100645: hypothetical protein [K01972; EC 6.5.1.2]
- V568_101692: replicative DNA helicase [K02314; EC 5.6.2.3]
- dnaG (V568_100582): DNA primase [K02316; EC 2.7.7.101]
- dnaN (V568_102210): DNA polymerase III subunit beta [K02338; EC 2.7.7.7]
- V568_101439: DNA polymerase III subunit chi [K02339; EC 2.7.7.7]
- holA (V568_100013): DNA polymerase III subunit delta [K02340; EC 2.7.7.7]
- V568_102335: DNA polymerase III subunit epsilon [K02342; EC 2.7.7.7]
- V568_200322: DNA polymerase III subunit epsilon [K02342; EC 2.7.7.7]
- V568_200719: exonuclease, DNA polymerase III, epsilon subunit family [K02342; EC 2.7.7.7]
- V568_102176: DNA polymerase III subunit gamma/tau [K02343; EC 2.7.7.7]
- V568_101663: ribonuclease H [K03469; EC 3.1.26.4]
- V568_101754: ribonuclease HII [K03470; EC 3.1.26.4]

Name of this pathway: DNA replication - Brucella ceti TE28753-12
KEGG pathway bcee03030
Class: Genetic Information Processing > Replication and repair
